Carnitine biosynthesis in Didymella exigua CBS 183.55

Class: Amine and polyamine biosynthesis. Proteins placed by automatic annotation (unreviewed entries).

Member: trimethyllysine dioxygenase (EC 1.14.11.8). Genes: M421DRAFT_53459 (A0A6A5S0E5)
  N(6),N(6),N(6)-trimethyl-L-lysine + 2-oxoglutarate + O2 = (3S)-3-hydroxy-N(6),N(6),N(6)-trimethyl-L-lysine + succinate + CO2 [RHEA:14181]
